A KEGG organism pathway
Organism: Tunturiibacter gelidiferens (Prokaryotes > Bacteria > Acidobacteriota > Tunturiibacter)
Genes are placed on KEGG's reference pathway by orthology. The organism may not use every step.
Only part of this genome's gene assignments is listed here.

[Reaction sequence 1 (genes listed for only part of it)]
(1) L-Glutamate => N-Acetyl-L-glutamate. Acetyl-CoA + L-Glutamate <=> CoA + N-Acetyl-L-glutamate (R00259, EC 2.3.1.1). Catalysed by amino-acid N-acetyltransferase: RBB81_18215; glutamate N-acetyltransferase / amino-acid N-acetyltransferase: argJ (RBB81_17255).
(2) N-Acetyl-L-glutamate => N-Acetyl-L-glutamate 5-phosphate. ATP + N-Acetyl-L-glutamate <=> ADP + N-Acetyl-L-glutamate 5-phosphate (R02649, EC 2.7.2.8). Catalysed by acetylglutamate kinase: argB (RBB81_18175).
(3) N-Acetyl-L-glutamate 5-phosphate => N-Acetyl-L-glutamate 5-semialdehyde. N-Acetyl-L-glutamate 5-semialdehyde + Orthophosphate + NADP+ <=> N-Acetyl-L-glutamate 5-phosphate + NADPH + H+ (R03443, EC 1.2.1.38). Catalysed by N-acetyl-gamma-glutamyl-phosphate reductase: argC (RBB81_18170).
(4) N-Acetyl-L-glutamate 5-semialdehyde => N-Acetylornithine. Reaction R02283.
(5) N-Acetylornithine => L-Ornithine. N-Acetylornithine + H2O <=> Acetate + L-Ornithine (R00669, EC 3.5.1.16). Catalysed by acetylornithine deacetylase: argE (RBB81_00670). Alternatively: N-Acetylornithine + L-Glutamate <=> L-Ornithine + N-Acetyl-L-glutamate (R02282, EC 2.3.1.35). Catalysed by glutamate N-acetyltransferase / amino-acid N-acetyltransferase: argJ.

[Reaction sequence 2 (genes listed for only part of it)]
(1) Ammonia => L-Glutamine. Reaction R00253.
(2) L-Glutamine => Carbamoyl phosphate. 2 ATP + L-Glutamine + HCO3- + H2O <=> 2 ADP + Orthophosphate + L-Glutamate + Carbamoyl phosphate (R00575, EC 6.3.5.5). Catalysed by carbamoyl-phosphate synthase large subunit: carB (RBB81_16110); carbamoyl-phosphate synthase small subunit: carA (RBB81_16120).
(3) Carbamoyl phosphate => L-Citrulline. Carbamoyl phosphate + L-Ornithine <=> Orthophosphate + L-Citrulline (R01398, EC 2.1.3.3). Catalysed by ornithine carbamoyltransferase: argF (RBB81_18185).
(4) L-Citrulline => N-(L-Arginino)succinate. ATP + L-Citrulline + L-Aspartate <=> AMP + Diphosphate + N-(L-Arginino)succinate (R01954, EC 6.3.4.5). Catalysed by argininosuccinate synthase: argG (RBB81_18195).
(5) N-(L-Arginino)succinate => L-Arginine. N-(L-Arginino)succinate <=> Fumarate + L-Arginine (R01086, EC 4.3.2.1). Catalysed by argininosuccinate lyase: argH (RBB81_18210).
(6) L-Arginine => CO2 + Ammonia. Reaction R13308.

[Further reactions]
N-Acetyl-L-citrulline => L-Citrulline. N-Acetyl-L-citrulline + H2O <=> Acetate + L-Citrulline (R09107, EC 3.5.1.16). Catalysed by acetylornithine deacetylase: argE.
L-Glutamine => Ammonia. L-Glutamine + H2O <=> L-Glutamate + Ammonia (R00256, EC 3.5.1.2, 6.3.5.5). Catalysed by carbamoyl-phosphate synthase large subunit: carB; carbamoyl-phosphate synthase small subunit: carA; phosphoribosylformylglycinamidine synthase subunit PurQ / glutaminase: purQ (RBB81_17335).
Urea-1-carboxylate => CO2. Urea-1-carboxylate + H2O <=> 2 CO2 + 2 Ammonia (R00005, EC 3.5.1.54). Catalysed by allophanate hydrolase: atzF (RBB81_13880).

This pathway is Arginine biosynthesis - Tunturiibacter gelidiferens.
KEGG pathway tgi00220
Class: Metabolism > Amino acid metabolism

[Modules complete in this genome]
Ornithine biosynthesis, glutamate => ornithine (M00028)
Arginine biosynthesis, ornithine => arginine (M00844)
Ornithine-ammonia cycle (M00978)
